Organism: Paenibacillus oryzisoli. Proteins placed by automatic annotation (unreviewed entries).

Sub-pathway: L-leucine from 3-methyl-2-oxobutanoate
Step 1 of 4: 2-isopropylmalate synthase (EC 2.3.3.13). Genes: leuA (A8708_02460, A0A198A859)
  3-methyl-2-oxobutanoate + acetyl-CoA + H2O = (2S)-2-isopropylmalate + CoA + H(+) [RHEA:21524]
Step 2 of 4: 3-isopropylmalate dehydratase (EC 4.2.1.33). Genes: leuC (A8708_11560, A0A197ZYS8), leuD (A8708_11555, A0A197ZYY7)
  (2R,3S)-3-isopropylmalate = (2S)-2-isopropylmalate [RHEA:32287]
Step 3 of 4: 3-isopropylmalate dehydrogenase (EC 1.1.1.85). Genes: leuB (A8708_02440, A0A198A7H7)
  (2R,3S)-3-isopropylmalate + NAD(+) = 4-methyl-2-oxopentanoate + CO2 + NADH [RHEA:32271]
Step 4 of 4: branched-chain-amino-acid transaminase (EC 2.6.1.42). Genes: A8708_21305 (A0A198A885)
  L-isoleucine + 2-oxoglutarate = (S)-3-methyl-2-oxopentanoate + L-glutamate [RHEA:24801]
  L-leucine + 2-oxoglutarate = 4-methyl-2-oxopentanoate + L-glutamate [RHEA:18321]
  L-valine + 2-oxoglutarate = 3-methyl-2-oxobutanoate + L-glutamate [RHEA:24813]

Not placed at a step:
Other members. Genes: A8708_18475 (A0A198AG99)

Pathway: L-leucine biosynthesis (amino-acid biosynthesis) in Paenibacillus oryzisoli.
